Organism: Nonomuraea rubra. Proteins placed by automatic annotation (unreviewed entries).

Member: 5-amino-6-(D-ribitylamino)uracil--L-tyrosine 4-hydroxyphenyl transferase (EC 2.5.1.147); 7,8-didemethyl-8-hydroxy-5-deazariboflavin synthase (EC 4.3.1.32). Genes: HD593_010185 (A0A7X0U5C0)
  5-amino-6-(D-ribitylamino)uracil + L-tyrosine + S-adenosyl-L-methionine = 5-amino-5-(4-hydroxybenzyl)-6-(D-ribitylimino)-5,6-dihydrouracil + 2-iminoacetate + 5'-deoxyadenosine + L-methionine + H(+) [RHEA:55200]
  5-amino-5-(4-hydroxybenzyl)-6-(D-ribitylimino)-5,6-dihydrouracil + S-adenosyl-L-methionine = 7,8-didemethyl-8-hydroxy-5-deazariboflavin + 5'-deoxyadenosine + L-methionine + NH4(+) + H(+) [RHEA:55204]

Pathway: coenzyme F0 biosynthesis (cofactor biosynthesis) in Nonomuraea rubra.
